Organism: Hymenobacter persicinus. Proteins placed by automatic annotation (unreviewed entries).

Other members. Genes: EWM57_10940 (A0A4Q5LB54)

Pathway: purine nucleoside salvage (purine metabolism) in Hymenobacter persicinus.
